Organism: Rugosibacter aromaticivorans. Proteins placed by automatic annotation (unreviewed entries).

Other members. Genes: PG1C_09810 (A0A0C5JA83)

Pathway: siroheme biosynthesis (porphyrin-containing compound metabolism) in Rugosibacter aromaticivorans.
